Organism: Cenchrus purpureus
Source: MapMan bin assignment (PLAZA 5.0)

Genes assigned to this bin (7):
GWHGAORA005978, GWHGAORA015503, GWHGAORA015514, GWHGAORA022940, GWHGAORA024003, GWHGAORA049899, GWHGAORA064996

MapMan bin: Enzyme classification > EC_5 isomerases > EC_5.3 intramolecular oxidoreductase
Identifier: 50.5.3
Parent bin: Enzyme classification > EC_5 isomerases
